Organism: Amborella trichopoda
Source: MapMan bin assignment (PLAZA 5.0)

Jasmonoyl-amino synthetase (1):
ATR1100G036

Jasmonoyl-amino hydroxylase (1):
ATR0561G233

MapMan bin: Phytohormone action > jasmonic acid > conjugation and degradation
Identifier: 11.7.3
Parent bin: Phytohormone action > jasmonic acid
Child terms with annotated genes: Phytohormone action > jasmonic acid > conjugation and degradation > jasmonoyl-amino acid synthetase (JAR1) (1); Phytohormone action > jasmonic acid > conjugation and degradation > jasmonoyl-amino acid hydroxylase (1)
